1,6-anhydro-N-acetylmuramate degradation in Thioalkalivibrio paradoxus ARh 1

Class: Amino-sugar metabolism. Proteins placed by automatic annotation (unreviewed entries).

Member: anhydro-N-acetylmuramic acid kinase (EC 2.7.1.170). Genes: anmK (THITH_02550, W0DKC1)
  1,6-anhydro-N-acetyl-beta-muramate + ATP + H2O = N-acetyl-D-muramate 6-phosphate + ADP + H(+) [RHEA:24952]
